Lipoprotein biosynthesis (diacylglyceryl transfer) in Microbacterium caowuchunii

Class: Protein modification. Proteins placed by automatic annotation (unreviewed entries).

Member: phosphatidylglycerol--prolipoprotein diacylglyceryl transferase (EC 2.5.1.145). Genes: lgt (F6B40_05675, A0A5N0TJ72)
  L-cysteinyl-[prolipoprotein] + a 1,2-diacyl-sn-glycero-3-phospho-(1'-sn-glycerol) = an S-1,2-diacyl-sn-glyceryl-L-cysteinyl-[prolipoprotein] + sn-glycerol 1-phosphate + H(+) [RHEA:56712]
